L-leucine biosynthesis in Gimesia aquarii

Class: Amino-acid biosynthesis. Proteins placed by automatic annotation (unreviewed entries).

Sub-pathway: L-leucine from 3-methyl-2-oxobutanoate
Step 1 of 4: 2-isopropylmalate synthase (EC 2.3.3.13). Genes: leuA_2 (V202x_35690, A0A517WY36)
  3-methyl-2-oxobutanoate + acetyl-CoA + H2O = (2S)-2-isopropylmalate + CoA + H(+) [RHEA:21524]
Step 2 of 4: 3-isopropylmalate dehydratase (EC 4.2.1.33). Genes: leuD (V202x_43900, A0A517X0D7), leuC (V202x_43910, A0A517X0D9)
  (2R,3S)-3-isopropylmalate = (2S)-2-isopropylmalate [RHEA:32287]
Step 3 of 4: 3-isopropylmalate dehydrogenase (EC 1.1.1.85). Genes: leuB (V202x_45070, A0A517X0R0)
  (2R,3S)-3-isopropylmalate + NAD(+) = 4-methyl-2-oxopentanoate + CO2 + NADH [RHEA:32271]
Step 4 of 4: branched-chain-amino-acid transaminase (EC 2.6.1.42). Genes: ilvE_2 (V202x_54220, A0A517X3A9)
  L-isoleucine + 2-oxoglutarate = (S)-3-methyl-2-oxopentanoate + L-glutamate [RHEA:24801]
  L-leucine + 2-oxoglutarate = 4-methyl-2-oxopentanoate + L-glutamate [RHEA:18321]
  L-valine + 2-oxoglutarate = 3-methyl-2-oxobutanoate + L-glutamate [RHEA:24813]
